Chromatin organisation > post-translational histone modification > histone acetylation > NuA4 histone acetyltransferase complex > module shared with NuA4/SWR1 complexes
Populus trichocarpa, MapMan bin assignment (PLAZA 5.0)

Identifier: 12.3.1.1.5
Parent bin: Chromatin organisation > post-translational histone modification > histone acetylation > NuA4 histone acetyltransferase complex
Child terms with annotated genes: Chromatin organisation > post-translational histone modification > histone acetylation > NuA4 histone acetyltransferase complex > module shared with NuA4/SWR1 complexes > component ARP4 (2); Chromatin organisation > post-translational histone modification > histone acetylation > NuA4 histone acetyltransferase complex > module shared with NuA4/SWR1 complexes > component YAF9 (3); Chromatin organisation > post-translational histone modification > histone acetylation > NuA4 histone acetyltransferase complex > module shared with NuA4/SWR1 complexes > recruitment factor component SWC4 (1)

Chromatin organisation > post-translational histone modification > histone acetylation > NuA4 histone acetyltransferase complex > module shared with NuA4/SWR1 complexes > component ARP4 (2):
- LOC18105693 (actin-related protein 4)
- LOC7487099 (actin-related protein 4)

Chromatin organisation > post-translational histone modification > histone acetylation > NuA4 histone acetyltransferase complex > module shared with NuA4/SWR1 complexes > component YAF9 (3):
- LOC7453610 (transcription initiation factor TFIID subunit 14b)
- LOC7480178 (transcription initiation factor TFIID subunit 14b)
- LOC7494288 (transcription initiation factor TFIID subunit 14b)

Chromatin organisation > post-translational histone modification > histone acetylation > NuA4 histone acetyltransferase complex > module shared with NuA4/SWR1 complexes > recruitment factor component SWC4 (1):
- LOC7495201 (SWR1-complex protein 4)
